RNA polymerase - Xenopus tropicalis (tropical clawed frog)
KEGG pathway xtr03020
Organism: Xenopus tropicalis (tropical clawed frog) (Eukaryotes > Animals > Amphibians > Anura)
Genes are placed on KEGG's reference pathway by orthology. The organism may not use every step.
Class: Genetic Information Processing > Transcription

## Genes
* polr1a (100158635): DNA-directed RNA polymerase I subunit RPA1 [K02999; EC 2.7.7.6]
* polr1h (100379834): DNA-directed RNA polymerase I subunit RPA12 [K03000]
* polr1b (100485503): DNA-directed RNA polymerase I subunit RPA2 [K03002; EC 2.7.7.6]
* polr1f (100145052): DNA-directed RNA polymerase I subunit RPA43 [K03004]
* polr1e (100145368): DNA-directed RNA polymerase I subunit RPA49 [K03005]
* polr2a (116409862): DNA-directed RNA polymerase II subunit RPB1 [K03006; EC 2.7.7.6]
* polr2l (549097): DNA-directed RNA polymerases I, II, and III subunit RPABC5 [K03007]
* polr2l.2 (734135): polymerase (RNA) II (DNA directed) polypeptide L, 7.6kDa, gene 2 [K03007]
* polr2j (733914): DNA-directed RNA polymerase II subunit RPB11-a [K03008]
* polr2k (549263): DNA-directed RNA polymerases I, II, and III subunit RPABC4 [K03009]
* polr2b (100380205): DNA-directed RNA polymerase II subunit RPB2 isoform X1 [K03010; EC 2.7.7.6]
* polr2c (394729): DNA-directed RNA polymerase II subunit RPB3 [K03011]
* polr2d (549002): DNA-directed RNA polymerase II subunit RPB4 [K03012]
* polr2e (549227): DNA-directed RNA polymerases I, II, and III subunit RPABC1 [K03013]
* polr2f (448728): DNA-directed RNA polymerases I, II, and III subunit RPABC2 [K03014]
* polr2g (549819): DNA-directed RNA polymerase II subunit RPB7 [K03015]
* polr2h (548867): DNA-directed RNA polymerases I, II, and III subunit RPABC3 [K03016]
* polr2i (100101756): DNA-directed RNA polymerase II subunit RPB9 [K03017]
* polr3a (100124725): DNA-directed RNA polymerase III subunit RPC1 [K03018; EC 2.7.7.6]
* polr3k (548520): DNA-directed RNA polymerase III subunit RPC10 [K03019]
* polr1d.2 (100495369): DNA-directed RNA polymerases I and III subunit RPAC2 isoform X2 [K03020]
* polr3b (100158643): DNA-directed RNA polymerase III subunit RPC2 [K03021; EC 2.7.7.6]
* polr3h (779851): DNA-directed RNA polymerase III subunit RPC8 [K03022]
* polr3c (100380066): DNA-directed RNA polymerase III subunit RPC3 [K03023]
* polr3gl (100127616): DNA-directed RNA polymerase III subunit RPC7-like [K03024]
* polr3g (100485800): DNA-directed RNA polymerase III subunit RPC7 isoform X1 [K03024]
* polr3f (394944): DNA-directed RNA polymerase III subunit RPC6 [K03025]
* polr3d (550100): DNA-directed RNA polymerase III subunit RPC4 [K03026]
* polr1c (100379802): DNA-directed RNA polymerases I and III subunit RPAC1 isoform X1 [K03027]
* polr3e.2 (493382): polr3e protein [K14721]
* polr3e (549724): RNA polymerase III polypeptide E [K14721]
* polr2m (100379989): protein GRINL1A [K21987]
* crcp (549232): DNA-directed RNA polymerase III subunit RPC9 [K25304]
